Pathway: Glyoxylate and dicarboxylate metabolism - Polystyrenella longa
KEGG pathway plon00630
Organism: Polystyrenella longa (Prokaryotes > Bacteria > Planctomycetota > Polystyrenella)
Projected from a reference pathway through KEGG orthologs, so not all of it need apply to this organism.
Only part of this genome's gene assignments is listed here.
Class: Metabolism > Carbohydrate metabolism

Glyoxylate cycle (module M00012, partly present):
1. Acetyl-CoA + Oxaloacetate <=> Citrate. Citrate + CoA <=> Acetyl-CoA + H2O + Oxaloacetate (R00351, EC 2.3.3.1, 2.3.3.5). Catalysed by citrate synthase: citZ_2 (Pla110_27520); 2-methylcitrate synthase: citZ_1 (Pla110_02120).
2. Citrate <=> cis-Aconitate. Citrate <=> cis-Aconitate + H2O (R01325, EC 4.2.1.3). Catalysed by aconitate hydratase A / 2-methylisocitrate dehydratase: acn (Pla110_16260).
3. cis-Aconitate <=> Isocitrate. Isocitrate <=> cis-Aconitate + H2O (R01900, EC 4.2.1.3). Catalysed by aconitate hydratase A / 2-methylisocitrate dehydratase: acn.
4. Isocitrate => Glyoxylate. Reaction R00479.
5. Acetyl-CoA + Glyoxylate => (S)-Malate. Reaction R00472 or R00473 then R10612.
6. (S)-Malate <=> Oxaloacetate. (S)-Malate + NAD+ <=> Oxaloacetate + NADH + H+ (R00342, EC 1.1.1.37). Catalysed by malate dehydrogenase: mdh_1 (Pla110_03870).

Further reactions:
* Glycolate + Oxygen <=> Glyoxylate + Hydrogen peroxide (R00475, EC 1.1.3.15). Catalysed by glycolate dehydrogenase FAD-linked subunit: Pla110_25940; glycolate dehydrogenase FAD-binding subunit: Pla110_25950; glycolate dehydrogenase iron-sulfur subunit: lutA_2 (Pla110_25960).
* Hydrogen peroxide => Oxygen. 2 Hydrogen peroxide <=> Oxygen + 2 H2O (R00009, EC 1.11.1.6). Catalysed by catalase: katE (Pla110_17710).
* Glyoxylate + L-Glutamate => 2-Oxoglutarate + Glycine. Glycine + 2-Oxoglutarate <=> Glyoxylate + L-Glutamate (R00372, EC 2.6.1.44, 2.6.1.-). Catalysed by alanine-glyoxylate transaminase / serine-glyoxylate transaminase / serine-pyruvate transaminase: pucG (Pla110_38570); 2-aminoadipate transaminase: lysN (Pla110_10720).
* Glyoxylate => Glycine. L-Alanine + Glyoxylate <=> Pyruvate + Glycine (R00369, EC 2.6.1.44, 2.6.1.-). Catalysed by alanine-glyoxylate transaminase / serine-glyoxylate transaminase / serine-pyruvate transaminase: pucG; 2-aminoadipate transaminase: lysN.
* Glycine => L-Serine. 5,10-Methylenetetrahydrofolate + Glycine + H2O <=> Tetrahydrofolate + L-Serine (R00945, EC 2.1.2.1). Catalysed by glycine hydroxymethyltransferase: glyA (Pla110_14510).
* L-Serine + Glyoxylate <=> Hydroxypyruvate + Glycine (R00588, EC 2.6.1.45). Catalysed by alanine-glyoxylate transaminase / serine-glyoxylate transaminase / serine-pyruvate transaminase: pucG.
* Glycine => Ammonia. Glycine + Tetrahydrofolate + NAD+ <=> 5,10-Methylenetetrahydrofolate + Ammonia + CO2 + NADH + H+ (R01221, EC 1.4.1.27). Catalysed by glycine cleavage system P protein (glycine dehydrogenase) subunit 1: gcvPA (Pla110_20320); glycine cleavage system P protein (glycine dehydrogenase) subunit 2: gcvPB (Pla110_20330); dihydrolipoyl dehydrogenase: lpd (Pla110_26690), lpdA (Pla110_36220); glycine cleavage system T protein (aminomethyltransferase): gcvT_2 (Pla110_20580); glycine cleavage system H protein: gcvH_1 (Pla110_20300), gcvH_2 (Pla110_35980).
* Formate <=> CO2. Formate + NAD+ <=> H+ + CO2 + NADH (R00519, EC 1.17.1.9). Catalysed by formate dehydrogenase iron-sulfur subunit: dmsB (Pla110_40980).
* Glycolate => Glyoxylate. Glycolate + Acceptor <=> Glyoxylate + Reduced acceptor (R00476, EC 1.1.99.14). Catalysed by glycolate dehydrogenase FAD-linked subunit: Pla110_25940; glycolate dehydrogenase FAD-binding subunit: Pla110_25950; glycolate dehydrogenase iron-sulfur subunit: lutA_2.
* L-Glutamate => L-Glutamine. ATP + L-Glutamate + Ammonia <=> ADP + Orthophosphate + L-Glutamine (R00253, EC 6.3.1.2). Catalysed by glutamine synthetase: glnA_1 (Pla110_02070), glnA_2 (Pla110_03790), glnA_3 (Pla110_05400), glnA_4 (Pla110_32310).
* Hydroxypyruvate <=> 2-Hydroxy-3-oxopropanoate (R01394, EC 5.3.1.22). Catalysed by hydroxypyruvate isomerase: hyi_1 (Pla110_19740), hyi_2 (Pla110_23970), hyi_3 (Pla110_38260).
* D-Glycerate => 2-Phospho-D-glycerate. D-Glycerate + ATP <=> 2-Phospho-D-glycerate + ADP (R08572, EC 2.7.1.165). Catalysed by glycerate 2-kinase: ttuD (Pla110_12860).
* Acetate => Acetyl-CoA. ATP + Acetate + CoA <=> AMP + Diphosphate + Acetyl-CoA (R00235, EC 6.2.1.1). Catalysed by acetyl-CoA synthetase: acsA (Pla110_39700).
* 4-Hydroxy-2-oxoglutarate <=> Pyruvate + Glyoxylate (R00470, EC 4.1.3.42). Catalysed by 2-dehydro-3-deoxyphosphogluconate aldolase / (4S)-4-hydroxy-2-oxoglutarate aldolase: kdgA (Pla110_33430).
* N-Formylderivatives => Formate. 10-Formyltetrahydrofolate + H2O <=> Formate + Tetrahydrofolate (R00944, EC 3.5.1.10). Catalysed by formyltetrahydrofolate deformylase: purU (Pla110_26280).

Modules complete in this genome:
* Glycine cleavage system (M00621)
